Nitrogen metabolism in unclassified Ruminococcaceae (metagenomic species pangenome msp_0291)
Subsystem of Gut microbiome atlas model msp_0291, a genome-scale metabolic model of unclassified Ruminococcaceae (metagenomic species pangenome msp_0291). It holds 3 reactions.
The model file names no subsystems; reactions are grouped by the subsystem or pathway that their identifiers have in BiGG, VMH, KEGG or MetaCyc, so a group may be only a fragment of its pathway.

1. Ammonia:(acceptor) oxidoreductase (rxn00109), EC 1.7.1.10, 1.7.99.1
   NADH + 2 H+ + Hydroxylamine => H2O + NAD + NH3  (cytosol)

2. ATP:carbamate phosphotransferase (rxn01016), EC 2.7.2.2
   ADP + Carbamoylphosphate => ATP + H+ + Carbamate  (cytosol)

3. ammonium-hydroxide:NADP+ oxidoreductase (rxn14028), EC 1.7.1.4
   H2O + 3 NAD + NH4OH => 3 NADH + 3 H+ + Nitrite  (cytosol)